A KEGG organism pathway
Organism: Paenarthrobacter sp. GOM3 (Prokaryotes > Bacteria > Actinomycetota > Paenarthrobacter)
Derived from the reference map by orthology, which does not show that the pathway is active here.

Reaction sequence 1
(1) Pyruvate + Thiamin diphosphate => 2-(alpha-Hydroxyethyl)thiamine diphosphate. Pyruvate + Thiamin diphosphate <=> 2-(alpha-Hydroxyethyl)thiamine diphosphate + CO2 (R00014, EC 1.2.4.1). Catalysed by pyruvate dehydrogenase E1 component: aceE (IRJ34_12225), aceE (IRJ34_16640).
(2) 2-(alpha-Hydroxyethyl)thiamine diphosphate + Enzyme N6-(lipoyl)lysine <=> [Dihydrolipoyllysine-residue acetyltransferase] S-acetyldihydrolipoyllysine + Thiamin diphosphate (R03270, EC 1.2.4.1). Catalysed by pyruvate dehydrogenase E1 component: aceE.
(3) [Dihydrolipoyllysine-residue acetyltransferase] S-acetyldihydrolipoyllysine <=> Acetyl-CoA + Enzyme N6-(dihydrolipoyl)lysine. Acetyl-CoA + Enzyme N6-(dihydrolipoyl)lysine <=> CoA + [Dihydrolipoyllysine-residue acetyltransferase] S-acetyldihydrolipoyllysine (R02569, EC 2.3.1.12). Catalysed by pyruvate dehydrogenase E2 component (dihydrolipoyllysine-residue acetyltransferase): sucB (IRJ34_08785).
* Alternative to steps 1-3: Pyruvate => Acetyl-CoA. Pyruvate + CoA + NAD+ <=> Acetyl-CoA + CO2 + NADH + H+ (R00209, EC 1.2.1.104). Catalysed by pyruvate dehydrogenase E1 component: aceE; dihydrolipoyl dehydrogenase: lpdA (IRJ34_08790); pyruvate dehydrogenase E2 component (dihydrolipoyllysine-residue acetyltransferase): sucB.
(4) Enzyme N6-(dihydrolipoyl)lysine <=> Enzyme N6-(lipoyl)lysine. Enzyme N6-(dihydrolipoyl)lysine + NAD+ <=> Enzyme N6-(lipoyl)lysine + NADH + H+ (R07618, EC 1.8.1.4). Catalysed by dihydrolipoyl dehydrogenase: lpdA.

Further reactions
* Phosphoenolpyruvate => Oxaloacetate. Orthophosphate + Oxaloacetate <=> H2O + Phosphoenolpyruvate + CO2 (R00345, EC 4.1.1.31). Catalysed by phosphoenolpyruvate carboxylase: ppc (IRJ34_03435).
* Pyruvate <=> Phosphoenolpyruvate. ATP + Pyruvate + H2O <=> AMP + Phosphoenolpyruvate + Orthophosphate (R00199, EC 2.7.9.2). Catalysed by pyruvate, water dikinase: ppsA (IRJ34_09595).
* Phosphoenolpyruvate => Pyruvate. ATP + Pyruvate <=> ADP + Phosphoenolpyruvate (R00200, EC 2.7.1.40). Catalysed by pyruvate kinase: pyk (IRJ34_09235).
* Acetyl phosphate => Acetate. Acetyl phosphate + H2O <=> Acetate + Orthophosphate (R00317, EC 3.6.1.7). Catalysed by acylphosphatase: IRJ34_05390.
* Acetate <=> Acetyl adenylate. ATP + Acetate <=> Diphosphate + Acetyl adenylate (R00316, EC 6.2.1.1). Catalysed by acetyl-CoA synthetase: IRJ34_02205, acs (IRJ34_02580), acs (IRJ34_16480), IRJ34_17250.
* Acetyl adenylate <=> Acetyl-CoA. Acetyl adenylate + CoA <=> AMP + Acetyl-CoA (R00236, EC 6.2.1.1). Catalysed by acetyl-CoA synthetase: IRJ34_02205, acs, IRJ34_17250.
* Acetyl-CoA => Acetoacetyl-CoA. 2 Acetyl-CoA <=> CoA + Acetoacetyl-CoA (R00238, EC 2.3.1.9). Catalysed by acetyl-CoA C-acetyltransferase: IRJ34_01975, IRJ34_06190, IRJ34_10670, IRJ34_10815, IRJ34_14825.
* Acetyl-CoA => (S)-Malate. (S)-Malate + CoA <=> Acetyl-CoA + H2O + Glyoxylate (R00472, EC 2.3.3.9). Catalysed by malate synthase: aceB (IRJ34_03275), aceB (IRJ34_16725).
* (S)-Malate <=> Pyruvate. (S)-Malate + NAD+ <=> Pyruvate + CO2 + NADH + H+ (R00214, EC 1.1.1.38). Catalysed by malate dehydrogenase (oxaloacetate-decarboxylating): IRJ34_16720, IRJ34_19045.
* Pyruvate => Oxaloacetate. ATP + Pyruvate + HCO3- <=> ADP + Orthophosphate + Oxaloacetate (R00344, EC 6.4.1.1). Catalysed by pyruvate carboxylase: IRJ34_08440.
* Pyruvate => Acetate. Pyruvate + Ubiquinone + H2O <=> Acetate + Ubiquinol + CO2 (R03145, EC 1.2.5.1). Catalysed by pyruvate dehydrogenase (quinone): IRJ34_01555, IRJ34_10155.
* Acetyl-CoA => Malonyl-CoA. ATP + Acetyl-CoA + HCO3- <=> ADP + Orthophosphate + Malonyl-CoA (R00742, EC 6.4.1.2). Catalysed by acetyl-CoA/propionyl-CoA/long-chain acyl-CoA carboxylase, biotin carboxylase, biotin carboxyl carrier protein: IRJ34_00250, IRJ34_06705.
* Acetyl-CoA => alpha-Isopropylmalate. alpha-Isopropylmalate + CoA <=> Acetyl-CoA + 3-Methyl-2-oxobutanoic acid + H2O (R01213, EC 2.3.3.13). Catalysed by 2-isopropylmalate synthase: leuA (IRJ34_11240), IRJ34_17120.
* Phosphoenolpyruvate => Pyruvate. Nucleoside triphosphate + Pyruvate <=> NDP + Phosphoenolpyruvate (R02320, EC 2.7.1.40). Catalysed by pyruvate kinase: pyk.
* Oxaloacetate <=> Phosphoenolpyruvate. GTP + Oxaloacetate <=> GDP + Phosphoenolpyruvate + CO2 (R00431, EC 4.1.1.32). Catalysed by phosphoenolpyruvate carboxykinase (GTP): IRJ34_03800.
* Oxaloacetate <=> Phosphoenolpyruvate. ITP + Oxaloacetate <=> IDP + Phosphoenolpyruvate + CO2 (R00726, EC 4.1.1.32). Catalysed by phosphoenolpyruvate carboxykinase (GTP): IRJ34_03800.
* (S)-Malate <=> Fumarate. (S)-Malate <=> Fumarate + H2O (R01082, EC 4.2.1.2). Catalysed by fumarate hydratase, class II: IRJ34_06295.
* (S)-Malate <=> Oxaloacetate. (S)-Malate + FAD <=> Oxaloacetate + FADH2 (R01257, EC 1.1.5.4). Catalysed by malate dehydrogenase (quinone): IRJ34_12670.
* (S)-Lactate => Pyruvate. (S)-Lactate + 2 Ferricytochrome c <=> Pyruvate + 2 Ferrocytochrome c + 2 H+ (R00196, EC 1.1.2.3). Catalysed by L-lactate dehydrogenase (cytochrome): IRJ34_01400, IRJ34_16330.
* Ethanol <=> Acetaldehyde. Ethanol + NADP+ <=> Acetaldehyde + NADPH + H+ (R00746, EC 1.1.1.2). Catalysed by alcohol dehydrogenase (NADP+): IRJ34_10270, IRJ34_13155.
* Acetaldehyde <=> Acetate. Acetaldehyde + NAD+ + H2O <=> Acetate + NADH + H+ (R00710, EC 1.2.1.3). Catalysed by aldehyde dehydrogenase (NAD+): IRJ34_10225.
* Acetaldehyde <=> Acetate. Acetaldehyde + NADP+ + H2O <=> Acetate + NADPH + H+ (R00711, EC 1.2.1.-). Catalysed by aldehyde dehydrogenase: IRJ34_15365.
* Ethanol <=> Acetaldehyde. Ethanol + NAD+ <=> Acetaldehyde + NADH + H+ (R00754, EC 1.1.1.1). Catalysed by alcohol dehydrogenase, propanol-preferring: IRJ34_09930, adhP (IRJ34_15360).
* (R)-S-Lactoylglutathione => (R)-Lactate. (R)-S-Lactoylglutathione + H2O <=> Glutathione + (R)-Lactate (R01736, EC 3.1.2.6). Catalysed by hydroxyacylglutathione hydrolase: IRJ34_15415.
* Ethanol <=> Acetaldehyde. Ethanol + 2 Ferricytochrome c <=> 2 Ferrocytochrome c + Acetaldehyde + 2 H+ (R05198, EC 1.1.2.8). Catalysed by alcohol dehydrogenase (cytochrome c): IRJ34_03185.

Compounds on the reference map, across all species
Pyruvate; Acetyl-CoA; Acetate; Oxaloacetate; Succinate; Formate; Thiamin diphosphate; Phosphoenolpyruvate; Malonyl-CoA; Acetaldehyde; Fumarate; (S)-Malate; (S)-Lactate; Acetyl phosphate; (R)-Lactate; Acetoacetyl-CoA; (S)-Lactaldehyde; Ethanol; Methylglyoxal; (R)-Lactaldehyde; (R)-2-Hydroxybutane-1,2,4-tricarboxylate; (R)-2-Ethylmalate; alpha-Isopropylmalate; Acetylenedicarboxylate; (R)-S-Lactoylglutathione; 2-Hydroxyethylenedicarboxylate; 2-(alpha-Hydroxyethyl)thiamine diphosphate; Acetyl adenylate; 2-Propylmalate; Enzyme N6-(lipoyl)lysine; Enzyme N6-(dihydrolipoyl)lysine; [Dihydrolipoyllysine-residue acetyltransferase] S-acetyldihydrolipoyllysine

Name of this pathway: Pyruvate metabolism - Paenarthrobacter sp. GOM3
KEGG pathway pago00620
Class: Metabolism > Carbohydrate metabolism

Modules complete in this genome
* Pyruvate oxidation, pyruvate => acetyl-CoA (M00307)

Related pathways
* Glycolysis / Gluconeogenesis; Citrate cycle (TCA cycle); Fatty acid biosynthesis; Alanine, aspartate and glutamate metabolism; Glycine, serine and threonine metabolism; Valine, leucine and isoleucine biosynthesis; Lysine biosynthesis; Glyoxylate and dicarboxylate metabolism; Propanoate metabolism; Butanoate metabolism; Nicotinate and nicotinamide metabolism
